L-methionine biosynthesis via de novo pathway in Niallia circulans

Class: Amino-acid biosynthesis. Proteins placed by automatic annotation (unreviewed entries).

Sub-pathway: L-homoserine from L-aspartate
Step 1 of 3: aspartate kinase (EC 2.7.2.4). Genes: ABW02_09635 (A0A0J1ILE8), ABW02_10355 (A0A0J1LC50), ABW02_01005 (A0A0J1LH22)
  L-aspartate + ATP = 4-phospho-L-aspartate + ADP [RHEA:23776]
Step 2 of 3: aspartate-semialdehyde dehydrogenase (EC 1.2.1.11). Genes: asd (ABW02_09240, A0A0J1IL54), asd (ABW02_01000, A0A0J1IQX4)
  L-aspartate 4-semialdehyde + phosphate + NADP(+) = 4-phospho-L-aspartate + NADPH + H(+) [RHEA:24284]
Step 3 of 3: homoserine dehydrogenase (EC 1.1.1.3). Genes: ABW02_11490 (A0A0J1IJY4), ABW02_13335 (A0A0J1LAW2)
  L-homoserine + NADP(+) = L-aspartate 4-semialdehyde + NADPH + H(+) [RHEA:15761]

Sub-pathway: L-methionine from L-homocysteine (MetE route)
Step 1 of 1: 5-methyltetrahydropteroyltriglutamate--homocysteine S-methyltransferase (EC 2.1.1.14). Genes: metE (ABW02_01635, A0A0J1LHN8)
  5-methyltetrahydropteroyltri-L-glutamate + L-homocysteine = tetrahydropteroyltri-L-glutamate + L-methionine [RHEA:21196]

Sub-pathway: L-methionine from L-homocysteine (MetH route)
Step 1 of 1: methionine synthase (EC 2.1.1.13). Genes: ABW02_17345 (A0A0J1IFS8)
  (6S)-5-methyl-5,6,7,8-tetrahydrofolate + L-homocysteine = (6S)-5,6,7,8-tetrahydrofolate + L-methionine [RHEA:11172]

Sub-pathway: O-acetyl-L-homoserine from L-homoserine
Step 1 of 1: homoserine O-acetyltransferase (EC 2.3.1.31). Genes: metAA (ABW02_02960, A0A0J1LFN6)
  L-homoserine + acetyl-CoA = O-acetyl-L-homoserine + CoA [RHEA:13701]
